Exchange and demand reactions in Desulfotomaculum alkaliphilum DSM 12257
Subsystem of EMBL GEMs Desulfotomaculum alkaliphilum DSM 12257, a genome-scale metabolic model of Desulfotomaculum alkaliphilum DSM 12257. It holds 123 reactions.

Boundary reactions, extracellular space, both ways: H2O; Meso-2,6-Diaminoheptanedioate; 2-Dehydro-D-gluconate; H+; Bicarbonate; 2-Phosphoglycolate; L-Leucine; 3-Methylbutanoic acid; L-alanine-D-glutamate-meso-2,6-diaminoheptanedioate; 4-Aminobenzoate; 4-Hydroxy-benzyl alcohol; 4-Hydroxybenzoate; L-Alanine; Chloride; L-alanine-D-glutamate-meso-2,6-diaminoheptanedioate-D-alanine; L-Arabinose; Acetaldehyde; Acetate; Phosphate; Ammonium; D-Alanyl-D-alanine; L-Asparagine; D-Alanine; L-Threonine; L-Arginine; Cys-Gly; N-Acetyl-D-glucosamine(anhydrous)N-Acetylmuramic acid; Fe3+; L-Lysine; Arsenite; Arsenate; Potassium; L-Proline; Methanol; R R 2 3 Butanediol; Butyrate (n-C4:0); Benzoate; Calcium; 1,5-Diaminopentane; Citrate; Magnesium; Mn2+; Co2+; Zinc; Succinate; Formate; CO2; P-Cresol; Cu2+; O2; L-Glutamate; Decanoate (n-C10:0); 2-Dehydro-3-deoxy-D-gluconate; D-Lactate; D-Galacturonate; Ethanol; H2; Fe2+; Enterochelin; Fe-enterobactin; Sn-Glycero-3-phosphoethanolamine; Glycerophosphoglycerol; Galactitol; D-Glucosamine 6-phosphate; D-Gluconate; D-Glucuronate; Glycine betaine; Glycolate; Glycerol; Guanine; Hydrogen sulfide; Protoheme; L-Histidine; 4-Hydroxyphenylacetate; Hypoxanthine; Taurine; L-Isoleucine; L-Lactate; Maltohexaose; Two linked disacharide pentapeptide murein units (uncrosslinked, middle of chain); Two disacharide linked murein units, pentapeptide crosslinked tetrapeptide (A2pm->D-ala) (middle of chain); Two disacharide linked murein units, pentapeptide corsslinked tripeptide (A2pm->A2pm) (middle of chain); Three linked disacharide pentapeptide murein units (uncrosslinked, middle of chain); Three disacharide linked murein units (pentapeptide crosslinked tetrapeptide (A2pm->D-ala) tetrapeptide corsslinked tetrapeptide (A2pm->D-ala)) (middle of chain); Two disacharide linked murein units, tetrapeptide corsslinked tetrapeptide (A2pm->D-ala) (middle of chain); Three disacharide linked murein units (tetrapeptide crosslinked tetrapeptide (A2pm->D-ala) & tetrapeptide corsslinked tetrapeptide (A2pm->D-ala)) (middle of chain); Two linked disacharide pentapeptide and tetrapeptide murein units (uncrosslinked, middle of chain); Two linked disacharide tetrapeptide murein units (uncrosslinked, middle of chain); Two linked disacharide tetrapeptide and tripeptide murein units (uncrosslinked, middle of chain); Two linked disacharide pentapeptide and tripeptide murein units (uncrosslinked, middle of chain); Molybdate; Undecaprenyl-diphospho-N-acetylmuramoyl-(N-acetylglucosamine)-L-ala-D-glu-meso-2,6-diaminopimeloyl-D-ala-D-ala; Undecaprenyl diphosphate; Nitrous oxide; Nitrogen; Nitrite; Nitrate; Octanoate (n-C8:0); Phenylacetic acid; (R)-Pantothenate; Propionate (n-C3:0); Pyruvate; Sulfate; Urate; L-Tryptophan; L-Valine; Raffinose; Spermidine; Urea; D-Ribose; D-Sorbitol; Sulfite; Sulfur; Sucrose; Toluene; Thiosulfate; Undecaprenyl phosphate; Xanthine.

Boundary reactions, cytosol, leaves the system: 4-Hydroxy-benzyl alcohol; 5'-deoxyribose; Bis-molybdopterin guanine dinucleotide; Lipoate (protein bound); Siroheme.